Organism: Desulfomonile tiedjei DSM 6799, genome GCF_000266945.1 (Thermodesulfobacteriota); 7 of 16 orthologous groups of one pathway present.

- RpoA, DNA-directed RNA polymerase, alpha subunit/40 kD subunit (COG0202): DESTI_RS26230 (WP_014812977.1, 349 aa)
- RpoB, DNA-directed RNA polymerase, beta subunit/140 kD subunit (COG0085): DESTI_RS26070 (WP_014812944.1, 1411 aa)
- RpoC, DNA-directed RNA polymerase, beta' subunit/160 kD subunit (COG0086): DESTI_RS26075 (WP_014812945.1, 1643 aa)
- RpoD, DNA-directed RNA polymerase, sigma subunit (sigma70/sigma32) (COG0568): DESTI_RS08090 (WP_014809476.1, 280 aa), DESTI_RS15400 (WP_014810893.1, 589 aa), DESTI_RS16965 (WP_014811202.1, 283 aa), DESTI_RS19825 (WP_014811761.1, 284 aa)
- RpoE, DNA-directed RNA polymerase specialized sigma subunit, sigma24 family (COG1595): DESTI_RS02950 (WP_041285913.1, 211 aa), DESTI_RS06075 (WP_157212103.1, 219 aa), DESTI_RS07660 (WP_014809391.1, 205 aa), DESTI_RS08085 (WP_014809475.1, 194 aa), DESTI_RS08320 (WP_014809524.1, 202 aa), DESTI_RS08640 (WP_014809587.1, 278 aa), DESTI_RS11585 (WP_157212145.1, 161 aa), DESTI_RS25320 (WP_014812815.1, 196 aa), DESTI_RS26960 (WP_014813125.1, 463 aa), DESTI_RS28775 (WP_157212148.1, 208 aa)
- RpoN, DNA-directed RNA polymerase specialized sigma subunit, sigma54 homolog (COG1508): DESTI_RS27490 (WP_014813213.1, 476 aa)
- RpoZ, DNA-directed RNA polymerase, subunit K/omega (COG1758): DESTI_RS12760 (WP_014810382.1, 81 aa)
Not found in this genome: RpoE (COG3343), RpoEps (COG5503), RpoF (COG1460), FliA (COG1191), RPB5 (COG2012), RPB7 (COG1095), RPB9 (COG1594), RPB11 (COG1761), RPC10 (COG1996)

Pathway or system: RNA polymerase.
